AGORA2 Streptococcus thoraltensis DSM 12221: Arginine and proline metabolism
Organism: Streptococcus thoraltensis DSM 12221
20 reactions and 19 genes.

- 4-Guanidinobutanamide + Water => 4-Guanidinobutanoate + Ammonium in the cytosol. amidase (EC 3.5.1.4), encoded by g.29709.CDS.1531.
- Water + 2-Phenylacetamide => Ammonium + phenylacetate in the cytosol. amidase (EC 3.5.1.4), encoded by g.29709.CDS.1531.
- Acetamide + Water => Acetate + Ammonium in the cytosol. amidase (EC 3.5.1.4), encoded by g.29709.CDS.1531.
- Acrylamide + Water => acrylate + Ammonium in the cytosol. amidase (EC 3.5.1.4), encoded by g.29709.CDS.1531.
- L-arginine + Water => L-citrulline + Ammonium in the cytosol. Arginine deiminase (EC 3.5.3.6), encoded by g.29709.CDS.1771 or g.29709.CDS.1771.
- ATP + Carbon dioxide + Ammonium <=> ADP + Carbamoyl phosphate + 2 proton in the cytosol. Carbamate kinase (EC 2.7.2.2), encoded by g.29709.CDS.1157 or g.29709.CDS.1689.
- N(2)-acetyl-L-ornithine + Carbamoyl phosphate => N-Acetyl-L-citrulline + hydrogenphosphate in the cytosol. N-acetylornithine carbamoyltransferase (EC 2.1.3.9), encoded by 1123318.3.peg.1008 or 1123318.3.peg.1562.
- 2-Oxoglutarate + erythro-4-hydroxy-L-glutamate(1-) => 4-hydroxy-2-oxoglutarate(2-) + L-glutamate in the cytosol. L-Erythro-4-Hydroxyglutamate:2-Oxoglutarate Aminotransferase (EC 2.6.1.1), encoded by g.29709.CDS.535 or g.29709.CDS.1201 or g.29709.CDS.1277 or g.29709.CDS.608 or g.29709.CDS.1037.
- 4-hydroxy-2-oxoglutarate(2-) <=> glyoxylate + Pyruvate in the cytosol. 2-dehydro-3-deoxy-phosphogluconate aldolase (EC 4.1.2.14), encoded by ((g.29709.CDS.946 or g.29709.CDS.1137) and (g.29709.CDS.1137 or g.29709.CDS.946)) or (g.29709.CDS.1137 or g.29709.CDS.946).
- ATP + L-glutamate => ADP + L-Glutamate 5-phosphate in the cytosol. glutamate 5-kinase (EC 2.7.2.11), encoded by 1123318.3.1830.peg.
- L-Glutamate 5-phosphate + proton + Nicotinamide adenine dinucleotide phosphate - reduced <=> L-Glutamate 5-semialdehyde + Nicotinamide adenine dinucleotide phosphate + hydrogenphosphate in the cytosol. Glutamate-5-semialdehyde dehydrogenase, reversible (EC 1.2.1.41), encoded by 1123318.3.1829.peg.
- gamma-glutamyl-gamma-butyraldehyde + Water + Nicotinamide adenine dinucleotide phosphate <=> gamma-glutamyl-gamma aminobutyric acid + 2 proton + Nicotinamide adenine dinucleotide phosphate - reduced in the cytosol. gamma-glutamyl-gamma aminobutyric acid dehydrogenase (EC 1.2.1.-), encoded by g.29709.CDS.117.
- gamma-glutamyl-gamma-butyraldehyde + Water + Nicotinamide adenine dinucleotide <=> gamma-glutamyl-gamma aminobutyric acid + 2 proton + Nicotinamide adenine dinucleotide - reduced in the cytosol. Gamma-glutamyl-gamma aminobutyric acid dehydrogenase, NAD (EC 1.2.1.-), encoded by g.29709.CDS.117.
- 5-Methylthioadenosine + Water => 5-Methylthio-D-ribose + Adenine in the cytosol. methylthioadenosine nucleosidase (EC 3.2.2.16), encoded by g.29709.CDS.1077 and g.29709.CDS.1077.
- 2-Oxoglutarate + Ornithine => L-Glutamate 5-semialdehyde + L-glutamate in the cytosol. ornithine transaminase (EC 2.6.1.13), no gene assigned.
- Nicotinamide adenine dinucleotide phosphate + L-proline <=> 1-Pyrroline-5-carboxylate + 2 proton + Nicotinamide adenine dinucleotide phosphate - reduced in the cytosol. L-ProlineNADP+ 5-oxidoreductase (EC 1.5.1.2), encoded by 1123318.3.peg.904.
- Nicotinamide adenine dinucleotide + L-proline => 1-Pyrroline-5-carboxylate + 2 proton + Nicotinamide adenine dinucleotide - reduced in the cytosol. L-ProlineNAD+ 5-Oxidoreductase (EC 1.5.1.2, 1.5.99.8), encoded by g.29709.CDS.479.
- 2 Water + 2 proton + N2-Succinyl-L-arginine => Carbon dioxide + 2 Ammonium + N2-Succinyl-L-ornithine in the cytosol. Succinylarginine dihydrolase (EC 2.6.1.69), encoded by g.29709.CDS.1771.
- Water + N-succinyl-L-citrulline => L-citrulline + proton + Succinate in the cytosol. N-succinyl-L-citrulline desuccinylase (spontaneous), no gene assigned.
- Ornithine + Succinate => Water + N2-Succinyl-L-ornithine in the cytosol. putative succinylornthine synthesis (hypothetical reaction), no gene assigned.